Organism: Camponotus floridanus. Proteins placed by automatic annotation (unreviewed entries).

Sub-pathway: isocitrate from oxaloacetate
Step 1 of 2: citrate synthase (unknown stereospecificity) (EC 2.3.3.16); citrate (Si)-synthase (EC 2.3.3.1). Genes: EAG_06017 (E2AVF4)
  oxaloacetate + acetyl-CoA + H2O = citrate + CoA + H(+) [RHEA:16845]
Step 2 of 2: aconitate hydratase (EC 4.2.1.3). Genes: EAG_13712 (E2A4Y0)
  citrate = D-threo-isocitrate [RHEA:10336]

Sub-pathway: succinate from succinyl-CoA (ligase route)
Step 1 of 1: succinate--CoA ligase (ADP-forming) (EC 6.2.1.5); succinate--CoA ligase (GDP-forming) (EC 6.2.1.4). Genes: EAG_03457 (E2AHJ6), EAG_02953 (E2AUB5)
  succinate + ATP + CoA = succinyl-CoA + ADP + phosphate [RHEA:17661]
  GTP + succinate + CoA = succinyl-CoA + GDP + phosphate [RHEA:22120]
Step 1 of 1: succinate--CoA ligase (GDP-forming) (EC 6.2.1.4). Genes: EAG_11128 (E2A879)
  GTP + succinate + CoA = succinyl-CoA + GDP + phosphate [RHEA:22120]

Sub-pathway: fumarate from succinate (eukaryal route)
Step 1 of 1: succinate dehydrogenase (EC 1.3.5.1). Genes: EAG_11548 (E2AAP1), EAG_00733 (E2AFW4), EAG_14181 (E2AMC7)
  a quinone + succinate = fumarate + a quinol [RHEA:40523]

Not placed at a step:
Other members. Genes: EAG_03456 (E2AHJ5), EAG_05693 (E2AVP1)

Pathway: tricarboxylic acid cycle (carbohydrate metabolism) in Camponotus floridanus.
